Glycolysis/gluconeogenesis in Serratia rubidaea NCTC10848
Subsystem of AGORA2 Serratia rubidaea NCTC10848, a genome-scale metabolic model of Serratia rubidaea NCTC10848, version 2.01. It holds 34 reactions and 46 genes.

reaction | equation | compartment | EC | gene rule | PMID
6PHBG: 6-phospho-beta-glucosidase | Water + Salicin 6-phosphate => 2-(Hydroxymethyl)phenol + D-Glucose 6-phosphate | cytosol | 3.2.1.86 | DQN11_RS08330 | -
G6PI: alpha-D-Glucose 6-phosphate ketol-isomerase | D-Glucose 6-phosphate <=> beta-D-glucose 6-phosphate | cytosol | 5.3.1.9 | DQN11_RS01515 | -
G6PI3: beta-D-Glucose 6-phosphate ketol-isomerase | beta-D-glucose 6-phosphate <=> D-Fructose 6-phosphate | cytosol | 5.3.1.9 | DQN11_RS01515 | -
PFK: Phosphofructokinase | ATP + D-Fructose 6-phosphate => ADP + D-Fructose 1,6-bisphosphate + proton | cytosol | 2.7.1.11 | DQN11_RS23065 or DQN11_RS11080 | -
FBA: Fructose-Bisphosphate Aldolase | D-Fructose 1,6-bisphosphate <=> Dihydroxyacetone phosphate + Glyceraldehyde 3-phosphate | cytosol | 4.1.2.13 | DQN11_RS04380 or DQN11_RS06100 | -
TPI: Triose-Phosphate Isomerase | Dihydroxyacetone phosphate <=> Glyceraldehyde 3-phosphate | cytosol | 5.3.1.1 | DQN11_RS22500 or DQN11_RS23055 | -
GAPD: Glyceraldehyde-3-Phosphate Dehydrogenase | Glyceraldehyde 3-phosphate + Nicotinamide adenine dinucleotide + hydrogenphosphate <=> 3-Phospho-D-glyceroyl phosphate + proton + Nicotinamide adenine dinucleotide - reduced | cytosol | 1.2.1.12, 1.2.1.59 | DQN11_RS10585 or DQN11_RS11445 | -
ACYP: Acylphosphatase | 3-Phospho-D-glyceroyl phosphate + Water => 3-Phospho-D-glycerate + proton + hydrogenphosphate | cytosol | 3.6.1.7 | DQN11_RS14945 | -
PGK: Phosphoglycerate Kinase | 3-Phospho-D-glycerate + ATP <=> 3-Phospho-D-glyceroyl phosphate + ADP | cytosol | 2.7.2.3 | DQN11_RS04375 | -
PGM: Phosphoglycerate Mutase | D-Glycerate 2-phosphate <=> 3-Phospho-D-glycerate | cytosol | 5.4.2.1, 5.4.2.11, 5.4.2.12 | (DQN11_RS20070 or DQN11_RS17195 or DQN11_RS20645) or DQN11_RS23120 | -
FBP: Fructose-Bisphosphatase | D-Fructose 1,6-bisphosphate + Water => D-Fructose 6-phosphate + hydrogenphosphate | cytosol | 3.1.3.11 | DQN11_RS23030 or DQN11_RS21360 | -
PGI: Glucose-6-Phosphate Isomerase | D-Glucose 6-phosphate <=> D-Fructose 6-phosphate | cytosol | 5.3.1.9 | DQN11_RS01515 | -
PGMT: Phosphoglucomutase | D-Glucose 1-phosphate <=> D-Glucose 6-phosphate | cytosol | 5.4.2.2, 5.4.2.5, 5.4.2.8 | DQN11_RS17460 | -
6PHBG2: Salicin 6 phosphate glucohydrolase | Water + Salicin 6-phosphate => 2-(Hydroxymethyl)phenol + beta-D-glucose 6-phosphate | cytosol | 3.2.1.86 | DQN11_RS08330 | -
AB6PGH: Arbutin 6-phosphate glucohydrolase | Arbutin 6-phosphate + Water => D-Glucose 6-phosphate + Hydroquinone | cytosol | 3.2.1.86 | DQN11_RS08330 | -
AB6PGH2: Arbutin 6-phosphate glucohydrolase | Arbutin 6-phosphate + Water => beta-D-glucose 6-phosphate + Hydroquinone | cytosol | 3.2.1.86 | DQN11_RS08330 | -
ALCD2x: alcohol dehydrogenase (ethanol) | Ethanol + Nicotinamide adenine dinucleotide <=> Acetaldehyde + proton + Nicotinamide adenine dinucleotide - reduced | cytosol | 1.1.1.1, 1.1.1.71 | DQN11_RS01690 or DQN11_RS01520 or DQN11_RS00160 or DQN11_RS11620 or DQN11_RS10720 or DQN11_RS01490 or DQN11_RS20480 or DQN11_RS05660 or DQN11_RS02870 or DQN11_RS03545 | -
ALDD2x: Aldehyde Dehydrogenase (Acetaldehyde, NAD) | Acetaldehyde + Water + Nicotinamide adenine dinucleotide => Acetate + 2 proton + Nicotinamide adenine dinucleotide - reduced | cytosol | 1.2.1.3, 1.2.1.5 | DQN11_RS16715 or DQN11_RS04345 | -
ACS: Acetyl Coenzyme A Synthetase | Acetate + ATP + Coenzyme A => Acetyl-CoA + AMP + Diphosphate | cytosol | 6.2.1.1 | DQN11_RS21750 | -
PDHbr: pyruvate dehydrogenase (dihydrolipoamide) reversible | S-Acetyldihydrolipoamide + Coenzyme A <=> Acetyl-CoA + dihydrolipoamide | cytosol | 2.3.1.12 | DQN11_RS04005 | -
PDHc: pyruvate dehydrogenase (dihydrolipoamide dehydrogenase) | dihydrolipoamide + Nicotinamide adenine dinucleotide => proton + lipoamide + Nicotinamide adenine dinucleotide - reduced | cytosol | 1.8.1.4 | DQN11_RS04010 | -
THMPPC: Thiamin diphosphate carboxylase | Acetaldehyde + Thiamine diphosphate <=> Hydroxy ethyl Thiamin diphosphate | cytosol | - | DQN11_RS18515 or DQN11_RS06760 | -
ALDD8x: aldehyde dehydrogenase D glyceraldehyde NAD | D-Glyceraldehyde + Water + Nicotinamide adenine dinucleotide => D-glycerate + 2 proton + Nicotinamide adenine dinucleotide - reduced | cytosol | - | DQN11_RS16715 or DQN11_RS04345 | -
BGLA1: 6-phospho-beta-glucosidase | 6-Phospho-beta-D-glucosyl-(1,4)-D-glucose + Water => D-Glucose 6-phosphate + D-glucose | cytosol | 3.2.1.86 | DQN11_RS08330 | -
G1PP: Glucose-1-phosphatase | D-Glucose 1-phosphate + Water <=> D-glucose + hydrogenphosphate | cytosol | 3.1.3.10 | DQN11_RS08275 | -
GALM1r: aldose 1-epimerase (glucose), reversible | beta D-glucose <=> D-glucose | cytosol | 5.1.3.3 | DQN11_RS17180 | -
HEX1: Hexokinase (D-Glucose:ATP) | ATP + D-glucose => ADP + D-Glucose 6-phosphate + proton | cytosol | 2.7.1.1, 2.7.1.2 | DQN11_RS06780 or DQN11_RS11050 | -
ENO: Enolase | D-Glycerate 2-phosphate <=> Water + Phosphoenolpyruvate | cytosol | 4.2.1.11 | DQN11_RS19430 | -
PYK: Pyruvate Kinase | ADP + proton + Phosphoenolpyruvate => ATP + Pyruvate | cytosol | 2.7.1.40 | DQN11_RS10405 or DQN11_RS12815 | -
LDH_L: L-Lactate Dehydrogenase | L-lactate + Nicotinamide adenine dinucleotide <=> proton + Nicotinamide adenine dinucleotide - reduced + Pyruvate | cytosol | 1.1.1.27 | DQN11_RS04590 | -
PPS: phosphoenolpyruvate synthase | ATP + Water + Pyruvate => AMP + 2 proton + Phosphoenolpyruvate + hydrogenphosphate | cytosol | 2.7.9.2 | DQN11_RS12890 | -
FRUK: fructose-1-phosphate kinase | ATP + D-Fructose 1-phosphate => ADP + D-Fructose 1,6-bisphosphate + proton | cytosol | 2.7.1.56 | DQN11_RS07755 and unknown gene | -
HEXb: ATPD-glucose 6-phosphotransferase | ATP + beta D-glucose => ADP + beta-D-glucose 6-phosphate + proton | cytosol | 2.7.1.1 | DQN11_RS06780 or DQN11_RS11050 | -
PFK_2: Phosphofructokinase | ATP + D-Tagatose 6-phosphate => ADP + proton + D-Tagatose 1,6-biphosphate | cytosol | 2.7.1.11 | (DQN11_RS07755 and unknown gene) or (DQN11_RS11080 or DQN11_RS23065) | -

Genes: DQN11_RS08330, DQN11_RS21750, DQN11_RS14945, DQN11_RS01690, DQN11_RS01520, DQN11_RS00160, DQN11_RS11620, DQN11_RS10720, DQN11_RS01490, DQN11_RS20480, DQN11_RS05660, DQN11_RS02870, DQN11_RS03545, DQN11_RS16715, DQN11_RS04345, DQN11_RS19430, DQN11_RS04380, DQN11_RS06100, DQN11_RS23030, DQN11_RS21360, DQN11_RS07755, DQN11_RS08275, DQN11_RS01515, DQN11_RS17180, DQN11_RS10585, DQN11_RS11445, DQN11_RS06780, DQN11_RS11050, DQN11_RS04590, DQN11_RS04005, DQN11_RS04010, DQN11_RS23065, DQN11_RS11080, DQN11_RS04375, DQN11_RS20070, DQN11_RS17195, DQN11_RS20645, DQN11_RS23120, DQN11_RS17460, DQN11_RS12890, DQN11_RS10405, DQN11_RS12815, DQN11_RS18515, DQN11_RS06760, DQN11_RS22500, DQN11_RS23055